D-ribose degradation in Agromyces hippuratus

Class: Carbohydrate metabolism. Proteins placed by automatic annotation (unreviewed entries).

Sub-pathway: D-ribose 5-phosphate from beta-D-ribopyranose
Step 2 of 2: ribokinase (EC 2.7.1.15). Genes: rbsK (BJY17_002210, A0A852WZV6)
  D-ribose + ATP = D-ribose 5-phosphate + ADP + H(+) [RHEA:13697]
